Pathway: O-Antigen nucleotide sugar biosynthesis - Dinoroseobacter shibae
KEGG pathway dsh00541
Organism: Dinoroseobacter shibae (Prokaryotes > Bacteria > Alphaproteobacteria > Dinoroseobacter)
The steps and any description are KEGG's general ones. This genome's genes are matched to them by orthology.
Class: Metabolism > Glycan biosynthesis and metabolism

The O-antigen is a repetitive glycan polymer with a repeat unit of two to six sugar residues, and comprises the outermost and immunogenic domain of the lipopolysaccharide (map00540). Most of the sugar residues are derived from nucleotide sugars and the genes for their biosynthesis seem to be well conserved among Gram-negative bacterial species. They include UDP-sugars synthesized from Glc-1P via UDP-Glc or from GlcNAc-1P via UDP-GlcNAc, GDP-sugars synthesized from Fru-6P via GDP-Man, and dTDP-sugars and CDP-sugars synthesized from Glc-1P via dTDP-Glc and CDP-Glc, respectively. CMP-sugars are also synthesized from UDP-GlcNAc. The O-antigen nucleotide sugar biosynthesis genes often form gene clusters with glycosyltransferase genes and other processing genes such as for translocation and polymerization.

dTDP-L-Rha biosynthesis, Glc-1P => dTDP-L-Rha (module M00793, complete in this genome):
1. D-Glucose 1-phosphate => dTDP-glucose. dTTP + D-Glucose 1-phosphate <=> Diphosphate + dTDP-glucose (R02328, EC 2.7.7.24). Catalysed by glucose-1-phosphate thymidylyltransferase: rfbA (Dshi_4118).
2. dTDP-glucose => dTDP-4-oxo-6-deoxy-D-glucose. dTDP-glucose <=> dTDP-4-oxo-6-deoxy-D-glucose + H2O (R06513, EC 4.2.1.46). Catalysed by dTDP-glucose 4,6-dehydratase: rfbB (Dshi_4115).
3. dTDP-4-oxo-6-deoxy-D-glucose <=> dTDP-4-dehydro-beta-L-rhamnose (R06514, EC 5.1.3.13). Catalysed by dTDP-4-dehydrorhamnose 3,5-epimerase: rfbC (Dshi_4114).
4. dTDP-4-dehydro-beta-L-rhamnose => dTDP-L-rhamnose. dTDP-L-rhamnose + NADP+ <=> dTDP-4-dehydro-beta-L-rhamnose + NADPH + H+ (R02777, EC 1.1.1.133). Catalysed by dTDP-4-dehydrorhamnose reductase: rfbD (Dshi_4117).

GDP-L-Fuc biosynthesis, GDP-Man => GDP-L-Fuc (module M01016, complete in this genome):
1. GDP-mannose => GDP-4-dehydro-6-deoxy-D-mannose. GDP-mannose <=> GDP-4-dehydro-6-deoxy-D-mannose + H2O (R00888, EC 4.2.1.47). Catalysed by GDPmannose 4,6-dehydratase: gmd (Dshi_4139).
2. GDP-4-dehydro-6-deoxy-D-mannose => GDP-L-fucose. GDP-L-fucose + NADP+ <=> GDP-4-dehydro-6-deoxy-D-mannose + NADPH + H+ (R05692, EC 1.1.1.271). Catalysed by GDP-L-fucose synthase: wcaG (Dshi_4142).

Further reactions:
- UDP-glucose => UDP-glucuronate. UDP-glucose + H2O + 2 NAD+ <=> UDP-glucuronate + 2 NADH + 2 H+ (R00286, EC 1.1.1.22). Catalysed by UDPglucose 6-dehydrogenase: ugd (Dshi_3861).
- D-Mannose 1-phosphate <=> GDP-mannose. GTP + D-Mannose 1-phosphate <=> Diphosphate + GDP-mannose (R00885, EC 2.7.7.13). Catalysed by mannose-1-phosphate guanylyltransferase / mannose-6-phosphate isomerase: manA (Dshi_4146), algA (Dshi_1897).
- D-Glucose 1-phosphate <=> UDP-glucose. UTP + D-Glucose 1-phosphate <=> Diphosphate + UDP-glucose (R00289, EC 2.7.7.9). Catalysed by UTP--glucose-1-phosphate uridylyltransferase: galU (Dshi_3577).
- N-Acetyl-alpha-D-glucosamine 1-phosphate => UDP-N-acetyl-alpha-D-glucosamine. UTP + N-Acetyl-alpha-D-glucosamine 1-phosphate <=> Diphosphate + UDP-N-acetyl-alpha-D-glucosamine (R00416, EC 2.7.7.23). Catalysed by bifunctional UDP-N-acetylglucosamine pyrophosphorylase / glucosamine-1-phosphate N-acetyltransferase: glmU (Dshi_1294).

Other genes on the map:
- galE (Dshi_3868): UDP-glucose 4-epimerase [K01784; EC 5.1.3.2]
- algC (Dshi_1900): phosphomannomutase/phosphoglucomutase [K01840; EC 5.4.2.8]

Compounds on the reference map, across all species:
UDP-glucose; UDP-N-acetyl-alpha-D-glucosamine; UDP-alpha-D-galactose; D-Fructose 6-phosphate; GDP-mannose; D-Glucose 1-phosphate; CMP-N-acetylneuraminate; UDP-glucuronate; UDP-N-acetyl-D-galactosamine; N-Acetylneuraminate; D-Mannose 6-phosphate; GDP-L-fucose; CDP-glucose; UDP-D-galacturonate; D-Mannose 1-phosphate; N-Acetyl-D-mannosamine; dTDP-4-dehydro-beta-L-rhamnose; dTDP-glucose; UDP-N-acetyl-D-mannosamine; CDP-4-dehydro-6-deoxy-D-glucose; GDP-4-dehydro-6-deoxy-D-mannose; CDP-abequose; UDP-L-iduronate; GDP-6-deoxy-D-talose; GDP-6-deoxy-D-mannose; dTDP-6-deoxy-beta-L-talose; dTDP-L-rhamnose; CDP-3,6-dideoxy-D-glucose; CDP-3,6-dideoxy-D-mannose; UDP-alpha-D-galactofuranose; dTDP-4-amino-4,6-dideoxy-D-glucose; CDP-4-dehydro-3,6-dideoxy-D-glucose; dTDP-4-amino-4,6-dideoxy-D-galactose; N-Acetyl-alpha-D-glucosamine 1-phosphate; UDP-N-acetyl-2-amino-2-deoxy-D-glucuronate; UDP-2-acetamido-4-dehydro-2,6-dideoxyglucose; UDP-2-acetamido-4-amino-2,4,6-trideoxy-alpha-D-glucose; dTDP-4-acetamido-4,6-dideoxy-D-glucose; UDP-N-acetyl-D-mannosaminouronate; dTDP-D-fucose; dTDP-4-oxo-6-deoxy-D-glucose; dTDP-3-oxo-6-deoxy-D-glucose; dTDP-3-amino-3,6-dideoxy-D-glucose; UDP-N-acetyl-D-galactosaminuronic acid; CDP-4-dehydro-3,6-dideoxy-D-glucose epimer; CDP-ascarylose; UDP-2,3-diacetamido-2,3-dideoxy-alpha-D-glucuronate; UDP-2,3-diacetamido-2,3-dideoxy-alpha-D-mannuronate; UDP-2-acetamido-2,6-dideoxy-beta-L-arabino-hexos-4-ulose; dTDP-3-amino-3,6-dideoxy-alpha-D-galactopyranose; dTDP-3-dehydro-6-deoxy-alpha-D-galactopyranose; UDP-4-amino-4,6-dideoxy-N-acetyl-beta-L-altrosamine; UDP-2,4-bis(acetamido)-2,4,6-trideoxy-beta-L-altropyranose; 2,4-Bis(acetamido)-2,4,6-trideoxy-beta-L-altropyranose; Pseudaminic acid; CMP-pseudaminic acid; dTDP-3-acetamido-3,6-dideoxy-alpha-D-galactopyranose; UDP-2-acetamido-3-amino-2,3-dideoxy-alpha-D-glucuronate; UDP-2-acetamido-2-deoxy-alpha-D-ribo-hex-3-uluronate; dTDP-4-acetamido-4,6-dideoxy-alpha-D-galactose; GDP-4-dehydro-3,6-dideoxy-alpha-D-mannose; GDP-beta-L-colitose; GDP-4-amino-4,6-dideoxy-alpha-D-mannose; GDP-4-acetamido-4,6-dideoxy-alpha-D-mannose; dTDP-alpha-D-fucofuranose; UDP-2-acetamido-2,6-dideoxy-beta-L-talose; UDP-2-acetamido-2,6-dideoxy-beta-L-lyxo-4-hexulose; UDP-N-acetyl-beta-L-fucosamine; UDP-2-acetamido-2-deoxy-alpha-D-galacturonamide; UDP-2,3-dideoxy-2-acetamido-3-acetamidino-alpha-D-mannuronic acid; UDP-2-acetamido-4-(D-alanylamino)-2,4,6-trideoxy-alpha-D-glucopyranose; UDP-2-acetamido-4-(D-alanylamino)-2,4,6-trideoxy-alpha-D-mannopyranose; 2-Acetamido-4-(D-alanylamino)-2,4,6-trideoxy-D-mannopyranose; 5-N-Acetyl-7-N-(D-alanyl)-legionaminic acid; CMP-5-N-acetyl-7-N-(D-alanyl)-legionaminic acid; UDP-2,4-diacetamido-2,4,6-trideoxy-beta-L-idose; UDP-2,4-diacetamido-2,4,6-trideoxy-beta-L-gulose; 2,4-Diacetamido-2,4,6-trideoxy-beta-L-gulose; 5,7-Diacetamido-3,5,7,9-tetradeoxy-L-glycero-D-galacto-non-2-ulosonic acid; CMP-5,7-diacetamido-3,5,7,9-tetradeoxy-L-glycero-D-galacto-non-2-ulosonic acid; dTDP-3-acetamido-3,6-dideoxy-alpha-D-glucose; UDP-2-acetamido-2,6-dideoxy-beta-L-mannose; UDP-2-acetamido-2,6-dideoxy-beta-L-glucose; UDP-2-acetamido-2,6-dideoxy-alpha-D-galactose; UDP-2-acetamido-2,6-dideoxy-alpha-D-glucose; UDP-2,6-dideoxy-2-acetamidino-beta-L-galactose; UDP-4-amino-4,6-dideoxy-N-acetyl-beta-L-idosamine; GDP-N-formyl-alpha-D-perosamine; UDP-2-acetamido-4-amino-2,4,6-trideoxy-D-galactose; UDP-2-acetamido-2-deoxy-L-altruronic acid

Modules complete in this genome:
- dTDP-L-Rha biosynthesis, Glc-1P => dTDP-L-Rha (M00793)
- GDP-L-Fuc biosynthesis, GDP-Man => GDP-L-Fuc (M01016)

Related pathways:
- Amino sugar and nucleotide sugar metabolism
